Energy Metabolism in Orenia marismortui DSM 5156
Subsystem of EMBL GEMs Orenia marismortui DSM 5156, a genome-scale metabolic model of Orenia marismortui DSM 5156. It holds 4 reactions and 7 genes.
The model file names no subsystems; reactions are grouped by the subsystem or pathway that their identifiers have in BiGG, VMH, KEGG or MetaCyc, so a group may be only a fragment of its pathway.

reaction | equation | compartment | EC | gene rule | PMID
Quinon:iron(III) oxidoreductase | 2 Fe3+ [extracellular space] + Ubiquinol [cytosol] -> 2 Fe2+ [extracellular space] + 2 H+ [extracellular space] + Ubiquinone [cytosol] | several | - | - | -
NADH dehydrogenase | 3 H+ [cytosol] + NADH [cytosol] + Ubiquinone [cytosol] -> NAD+ [cytosol] + 2 H+ [extracellular space] + Ubiquinol [cytosol] | several | - | WP_018247421.1 or WP_018249206.1 or WP_018249207.1 or WP_018249210.1 | -
Rubredoxin oxidoreductase | NADH + 2 Rubredoxin oxidized -> H+ + NAD+ + 2 Rubredoxin reduced | cytosol | - | WP_018248639.1 and WP_018248926.1 | -
Rubredoxin oxygen reductase | 4 H+ + O2 + 4 Rubredoxin reduced -> 2 H2O + 4 Rubredoxin oxidized | cytosol | - | WP_018247236.1 and WP_018248926.1 | -

Genes: WP_018247421.1, WP_018249206.1, WP_018249207.1, WP_018249210.1, WP_018248639.1, WP_018248926.1, WP_018247236.1